Pathway: Fatty acid biosynthesis - Rothia kristinae
KEGG pathway rkr00061
Organism: Rothia kristinae (Prokaryotes > Bacteria > Actinomycetota > Rothia)
Derived from the reference map by orthology, which does not show that the pathway is active here.
Class: Metabolism > Lipid metabolism

Fatty acid biosynthesis, initiation (module M00082, partly present)
1) Acetyl-CoA <=> Malonyl-CoA. ATP + Acetyl-CoA + HCO3- <=> ADP + Orthophosphate + Malonyl-CoA (R00742, EC 6.4.1.2). Catalysed by acetyl-CoA/propionyl-CoA/long-chain acyl-CoA carboxylase, biotin carboxylase, biotin carboxyl carrier protein: I6G21_03100, I6G21_06940.
2) Malonyl-CoA => Malonyl-[acyl-carrier protein]. Malonyl-CoA + Acyl-carrier protein <=> CoA + Malonyl-[acyl-carrier protein] (R01626, EC 2.3.1.39). Catalysed by [acyl-carrier-protein] S-malonyltransferase: I6G21_10055.
3) From the substrate of step 1: Acetyl-CoA => Acetyl-[acyl-carrier protein]. Reaction R01624. No gene is listed for this step.
4) Acetyl-[acyl-carrier protein] + Malonyl-[acyl-carrier protein] => Acetoacetyl-[acp]. Acetyl-[acyl-carrier protein] + Malonyl-[acyl-carrier protein] <=> Acetoacetyl-[acp] + CO2 + Acyl-carrier protein (R04355, EC 2.3.1.179). Catalysed by 3-oxoacyl-[acyl-carrier-protein] synthase II: I6G21_10065.
- Alternative to steps 3-4: Acetyl-CoA + Malonyl-[acyl-carrier protein] => Acetoacetyl-[acp]. Acetyl-CoA + Malonyl-[acyl-carrier protein] <=> Acetoacetyl-[acp] + CoA + CO2 (R10707, EC 2.3.1.180). Catalysed by 3-oxoacyl-[acyl-carrier-protein] synthase III: I6G21_07765.

Further reactions
- Acetoacetyl-[acp] <=> (3R)-3-Hydroxybutanoyl-[acyl-carrier protein]. (3R)-3-Hydroxybutanoyl-[acyl-carrier protein] + NADP+ <=> Acetoacetyl-[acp] + NADPH + H+ (R04533, EC 1.1.1.100). Catalysed by 3-oxoacyl-[acyl-carrier protein] reductase: I6G21_09340, I6G21_09420.
- Butyryl-[acp] + Malonyl-[acyl-carrier protein] => 3-Oxohexanoyl-[acp]. Butyryl-[acp] + Malonyl-[acyl-carrier protein] <=> 3-Oxohexanoyl-[acp] + CO2 + Acyl-carrier protein (R04952, EC 2.3.1.179). Catalysed by 3-oxoacyl-[acyl-carrier-protein] synthase II: I6G21_10065.
- 3-Oxohexanoyl-[acp] <=> (3R)-3-Hydroxyhexanoyl-[acyl-carrier protein]. (3R)-3-Hydroxyhexanoyl-[acyl-carrier protein] + NADP+ <=> 3-Oxohexanoyl-[acp] + NADPH + H+ (R04953, EC 1.1.1.100). Catalysed by 3-oxoacyl-[acyl-carrier protein] reductase: I6G21_09340, I6G21_09420.
- Hexanoyl-[acp] + Malonyl-[acyl-carrier protein] => 3-Oxooctanoyl-[acp]. Hexanoyl-[acp] + Malonyl-[acyl-carrier protein] <=> 3-Oxooctanoyl-[acp] + CO2 + Acyl-carrier protein (R04957, EC 2.3.1.179). Catalysed by 3-oxoacyl-[acyl-carrier-protein] synthase II: I6G21_10065.
- 3-Oxooctanoyl-[acp] <=> (3R)-3-Hydroxyoctanoyl-[acyl-carrier protein]. (3R)-3-Hydroxyoctanoyl-[acyl-carrier protein] + NADP+ <=> 3-Oxooctanoyl-[acp] + NADPH + H+ (R04536, EC 1.1.1.100). Catalysed by 3-oxoacyl-[acyl-carrier protein] reductase: I6G21_09340, I6G21_09420.
- Octanoyl-[acp] + Malonyl-[acyl-carrier protein] => 3-Oxodecanoyl-[acp]. Octanoyl-[acp] + Malonyl-[acyl-carrier protein] <=> 3-Oxodecanoyl-[acp] + CO2 + Acyl-carrier protein (R04960, EC 2.3.1.179). Catalysed by 3-oxoacyl-[acyl-carrier-protein] synthase II: I6G21_10065.
- 3-Oxodecanoyl-[acp] <=> (3R)-3-Hydroxydecanoyl-[acyl-carrier protein]. (3R)-3-Hydroxydecanoyl-[acyl-carrier protein] + NADP+ <=> 3-Oxodecanoyl-[acp] + NADPH (R04534, EC 1.1.1.100). Catalysed by 3-oxoacyl-[acyl-carrier protein] reductase: I6G21_09340, I6G21_09420.
- Decanoyl-[acp] + Malonyl-[acyl-carrier protein] => 3-Oxododecanoyl-[acp]. Decanoyl-[acp] + Malonyl-[acyl-carrier protein] <=> 3-Oxododecanoyl-[acp] + CO2 + Acyl-carrier protein (R04963, EC 2.3.1.179). Catalysed by 3-oxoacyl-[acyl-carrier-protein] synthase II: I6G21_10065.
- 3-Oxododecanoyl-[acp] <=> (3R)-3-Hydroxydodecanoyl-[acyl-carrier protein]. (3R)-3-Hydroxydodecanoyl-[acyl-carrier protein] + NADP+ <=> 3-Oxododecanoyl-[acp] + NADPH + H+ (R04964, EC 1.1.1.100). Catalysed by 3-oxoacyl-[acyl-carrier protein] reductase: I6G21_09340, I6G21_09420.
- Dodecanoyl-[acyl-carrier protein] + Malonyl-[acyl-carrier protein] => 3-Oxotetradecanoyl-[acp]. Dodecanoyl-[acyl-carrier protein] + Malonyl-[acyl-carrier protein] <=> 3-Oxotetradecanoyl-[acp] + CO2 + Acyl-carrier protein (R04726, EC 2.3.1.179). Catalysed by 3-oxoacyl-[acyl-carrier-protein] synthase II: I6G21_10065.
- 3-Oxotetradecanoyl-[acp] <=> (3R)-3-Hydroxytetradecanoyl-[acyl-carrier protein]. (3R)-3-Hydroxytetradecanoyl-[acyl-carrier protein] + NADP+ <=> 3-Oxotetradecanoyl-[acp] + NADPH + H+ (R04566, EC 1.1.1.100). Catalysed by 3-oxoacyl-[acyl-carrier protein] reductase: I6G21_09340, I6G21_09420.
- Tetradecanoyl-[acp] + Malonyl-[acyl-carrier protein] => 3-Oxohexadecanoyl-[acp]. Tetradecanoyl-[acp] + Malonyl-[acyl-carrier protein] <=> 3-Oxohexadecanoyl-[acp] + CO2 + Acyl-carrier protein (R04968, EC 2.3.1.179). Catalysed by 3-oxoacyl-[acyl-carrier-protein] synthase II: I6G21_10065.
- 3-Oxohexadecanoyl-[acp] <=> (3R)-3-Hydroxypalmitoyl-[acyl-carrier protein]. (3R)-3-Hydroxypalmitoyl-[acyl-carrier protein] + NADP+ <=> 3-Oxohexadecanoyl-[acp] + NADPH + H+ (R04543, EC 1.1.1.100). Catalysed by 3-oxoacyl-[acyl-carrier protein] reductase: I6G21_09340, I6G21_09420.
- Hexadecanoic acid => Palmitoyl-CoA. ATP + Hexadecanoic acid + CoA <=> AMP + Palmitoyl-CoA + Diphosphate (R01280, EC 6.2.1.3). Catalysed by long-chain-fatty-acid---CoA ligase: I6G21_02470, I6G21_07870.
- Acyl-[acyl-carrier protein] + Malonyl-[acyl-carrier protein] => 3-Oxoacyl-[acyl-carrier protein]. Acyl-[acyl-carrier protein] + Malonyl-[acyl-carrier protein] <=> 3-Oxoacyl-[acyl-carrier protein] + CO2 + Acyl-carrier protein (R02768, EC 2.3.1.179). Catalysed by 3-oxoacyl-[acyl-carrier-protein] synthase II: I6G21_10065.
- 3-Oxoacyl-[acyl-carrier protein] <=> (3R)-3-Hydroxyacyl-[acyl-carrier protein]. (3R)-3-Hydroxyacyl-[acyl-carrier protein] + NADP+ <=> 3-Oxoacyl-[acyl-carrier protein] + NADPH + H+ (R02767, EC 1.1.1.100). Catalysed by 3-oxoacyl-[acyl-carrier protein] reductase: I6G21_09340, I6G21_09420.
- Hexadecanoyl-[acp] + Malonyl-[acyl-carrier protein] => 3-Oxostearoyl-[acp]. Hexadecanoyl-[acp] + Malonyl-[acyl-carrier protein] <=> 3-Oxostearoyl-[acp] + Acyl-carrier protein + CO2 (R07762, EC 2.3.1.179). Catalysed by 3-oxoacyl-[acyl-carrier-protein] synthase II: I6G21_10065.
- 3-Oxostearoyl-[acp] <=> (3R)-3-Hydroxyoctadecanoyl-[acyl-carrier protein]. 3-Oxostearoyl-[acp] + NADPH + H+ <=> (3R)-3-Hydroxyoctadecanoyl-[acyl-carrier protein] + NADP+ (R07763, EC 1.1.1.100). Catalysed by 3-oxoacyl-[acyl-carrier protein] reductase: I6G21_09340, I6G21_09420.
- Long-chain fatty acid => Long-chain acyl-CoA. ATP + Long-chain fatty acid + CoA <=> AMP + Diphosphate + Long-chain acyl-CoA (R00390, EC 6.2.1.3). Catalysed by long-chain-fatty-acid---CoA ligase: I6G21_02470, I6G21_07870.

Other genes on the map
- I6G21_10060: acyl carrier protein [K02078]

Modules complete in this genome
- beta-Oxidation, acyl-CoA synthesis (M00086)
